Organism: Homo sapiens
Evidence: text mining, prediction, high-throughput screens or automatic expansion of pathway diagrams; not curated as such by hand

Text-mined or predicted regulation:
HOXB7 (Homeobox protein Hox-B7) induces transcription of [this gene product] [ExTRI; PMID 8612644]
LMO2 (Rhombotin-2) induces transcription of [this gene product] [ExTRI; PMID 22609543]
MYB (Transcriptional activator Myb) induces transcription of [this gene product] [ExTRI, GEREDB; PMID 16407849]
NR1I3 (Nuclear receptor subfamily 1 group I member 3) induces transcription of [this gene product] [ExTRI; PMID 22609543]
TAL1 (T-cell acute lymphocytic leukemia protein 1) induces transcription of [this gene product] [ENCODE-proximal, ExTRI, PAZAR, DoRothEA confidence D; PMID 22609543]
Transcription factors without a cited paper, each regulates transcription of [this gene product]: E2F1, FOXA1, GATA3, HNF4A, TFAP2C [PAZAR, DoRothEA confidence D]; HHEX, STAT2 [ReMap, DoRothEA confidence D]

Target: CA1
Identifier: P00915
Protein name: Carbonic anhydrase 1